A KEGG organism pathway
Organism: Mycolicibacterium boenickei (Prokaryotes > Bacteria > Actinomycetota > Mycolicibacterium)
The steps and any description are KEGG's general ones. This genome's genes are matched to them by orthology.

## Genes
ppiA (MBOE_12390): peptidyl-prolyl cis-trans isomerase [K03767; EC 5.2.1.8]

Name of this pathway: Viral life cycle - HIV-1 - Mycolicibacterium boenickei
KEGG pathway mbok03250
Class: Genetic Information Processing > Information processing in viruses
